Pathway: D-Amino acid metabolism - Azospirillum humicireducens
KEGG pathway ahu00470
Organism: Azospirillum humicireducens (Prokaryotes > Bacteria > Alphaproteobacteria > Azospirillum)
Projected from a reference pathway through KEGG orthologs, so not all of it need apply to this organism.
Class: Metabolism > Metabolism of other amino acids

[Reactions]
* 2,5-Dioxopentanoate => 2-Oxoglutarate. 2,5-Dioxopentanoate + NADP+ + H2O <=> 2-Oxoglutarate + NADPH + H+ (R00264, EC 1.2.1.26). Catalysed by 2,5-dioxopentanoate dehydrogenase: A6A40_14225.
* D-Arginine => 5-Guanidino-2-oxopentanoate. D-Arginine + Acceptor + H2O <=> 5-Guanidino-2-oxopentanoate + Ammonia + Reduced acceptor (R11018, EC 1.4.99.6). Catalysed by D-arginine dehydrogenase: A6A40_27675.
* D-Ornithine <=> 5-Amino-2-oxopentanoic acid. D-Ornithine + 2-Oxo acid <=> 5-Amino-2-oxopentanoic acid + D-Amino acid (R02459, EC 2.6.1.21). Catalysed by D-alanine transaminase: A6A40_16655.
* D-Arginine <=> 5-Guanidino-2-oxopentanoate. D-Arginine + 2-Oxo acid <=> 5-Guanidino-2-oxopentanoate + D-Amino acid (R02924, EC 2.6.1.21). Catalysed by D-alanine transaminase: A6A40_16655.
* L-Alanine <=> D-Alanine (R00401, EC 5.1.1.1). Catalysed by alanine racemase: alr (A6A40_13890).
* D-Alanine <=> Pyruvate. D-Alanine + 2-Oxoglutarate <=> Pyruvate + D-Glutamate (R01148, EC 2.6.1.21). Catalysed by D-alanine transaminase: A6A40_16655.
* D-Alanine => D-Alanyl-D-alanine. ATP + 2 D-Alanine <=> ADP + Orthophosphate + D-Alanyl-D-alanine (R01150, EC 6.3.2.4). Catalysed by D-alanine-D-alanine ligase: A6A40_08290.
* D-Alanine <=> Pyruvate. D-Amino acid + Pyruvate <=> 2-Oxo acid + D-Alanine (R01344, EC 2.6.1.21). Catalysed by D-alanine transaminase: A6A40_16655.
* L-Aspartate <=> D-Aspartate (R00491, EC 5.1.1.13). Catalysed by aspartate racemase: A6A40_10960.
* D-Glutamine => D-Glutamate. D-Glutamine + H2O <=> D-Glutamate + Ammonia (R01579, EC 3.5.1.2). Catalysed by phosphoribosylformylglycinamidine synthase subunit PurQ / glutaminase: A6A40_09230.
* D-Glutamate => UDP-N-acetylmuramoyl-L-alanyl-D-glutamate. ATP + UDP-N-acetylmuramoyl-L-alanine + D-Glutamate <=> ADP + Orthophosphate + UDP-N-acetylmuramoyl-L-alanyl-D-glutamate (R02783, EC 6.3.2.9). Catalysed by UDP-N-acetylmuramoylalanine--D-glutamate ligase: A6A40_08260.
* N-Acetyl-D-glutamate <=> N-Acetyl-L-glutamate (R13097, EC 5.1.1.25). Catalysed by L-Ala-D/L-Glu epimerase / N-acetyl-D-glutamate racemase: A6A40_02805.
* L-Glutamate <=> D-Glutamate (R00260, EC 5.1.1.3). Catalysed by glutamate racemase: murI (A6A40_08790).
* D-Phenylalanine => Phenylpyruvate. D-Phenylalanine + H2O + Quinone <=> Phenylpyruvate + Ammonia + Hydroquinone (R01374, EC 1.4.5.1). Catalysed by D-amino-acid dehydrogenase: A6A40_13695.
* D-Phenylalanine <=> Phenylpyruvate. D-Phenylalanine + 2-Oxoglutarate <=> Phenylpyruvate + D-Glutamate (R01582, EC 2.6.1.21). Catalysed by D-alanine transaminase: A6A40_16655.
* LL-2,6-Diaminoheptanedioate <=> meso-2,6-Diaminoheptanedioate (R02735, EC 5.1.1.7). Catalysed by diaminopimelate epimerase: A6A40_02960.
* meso-2,6-Diaminoheptanedioate => L-Lysine. meso-2,6-Diaminoheptanedioate <=> L-Lysine + CO2 (R00451, EC 4.1.1.20). Catalysed by diaminopimelate decarboxylase: lysA (A6A40_26500).
* D-Lysine => 6-Amino-2-oxohexanoate. D-Lysine + 2-Oxo acid <=> 6-Amino-2-oxohexanoate + D-Amino acid (R02851, EC 2.6.1.21). Catalysed by D-alanine transaminase: A6A40_16655.

[Compounds on the reference map, across all species]
Pyruvate; L-Glutamate; 2-Oxoglutarate; Oxaloacetate; Glycine; L-Alanine; L-Lysine; L-Aspartate; L-Arginine; L-Glutamine; L-Serine; L-Methionine; L-Ornithine; L-Phenylalanine; Acetaldehyde; L-Cysteine; D-Alanine; Putrescine; L-Histidine; L-Proline; Phenylpyruvate; L-Threonine; D-Glutamate; D-Aspartate; 5-Aminopentanoate; 2,5-Dioxopentanoate; D-Ornithine; N-Acetyl-L-glutamate; LL-2,6-Diaminoheptanedioate; meso-2,6-Diaminoheptanedioate; UDP-N-acetylmuramoyl-L-alanyl-D-glutamate; D-Lysine; D-Serine; D-Proline; D-Arginine; D-Cysteine; D-Glutamine; D-Threonine; D-Methionine; D-Alanyl-D-alanine; 5-Amino-2-oxopentanoic acid; Hydroxyproline; 4-Methylthio-2-oxobutanoic acid; Bacitracin; Cadaverine; D-Lombricine; 5-Oxo-D-proline; D-Phenylalanine; N-Phospho-D-lombricine; 6-Amino-2-oxohexanoate; 2-Amino-4-oxopentanoic acid; cis-4-Hydroxy-D-proline; 1-Pyrroline-2-carboxylate; 5-Guanidino-2-oxopentanoate; 5-D-Glutamyl-D-glutamyl-peptide; (2R,4S)-2,4-Diaminopentanoate; O-D-Alanyl-poly(ribitol phosphate); 1-Pyrroline-4-hydroxy-2-carboxylate; D-Alanyl-alanyl-poly(glycerolphosphate); (2R,5S)-2,5-Diaminohexanoate; N-Acetyl-D-phenylalanine; 2-Amino-5-oxohexanoate; Linatine; 2-Oxo-4-hydroxy-5-aminovalerate; Pyrrole-2-carboxylate; D-Histidine; Staphylopine; (2S)-2-Amino-4-{[(1R)-1-carboxy-2-(1H-imidazol-4-yl)ethyl]amino}butanoate; N-Acetyl-D-glutamate

[Related pathways]
* Glycolysis / Gluconeogenesis; Citrate cycle (TCA cycle); Alanine, aspartate and glutamate metabolism; Glycine, serine and threonine metabolism; Cysteine and methionine metabolism; Lysine biosynthesis; Lysine degradation; Arginine and proline metabolism; Histidine metabolism; Phenylalanine metabolism; Peptidoglycan biosynthesis; Pyruvate metabolism
